Ubiquinone and other terpenoid-quinone biosynthesis - Gemmata obscuriglobus
KEGG pathway gog00130
Organism: Gemmata obscuriglobus (Prokaryotes > Bacteria > Planctomycetota > Gemmata)
Derived from the reference map by orthology, which does not show that the pathway is active here.
Class: Metabolism > Metabolism of cofactors and vitamins

Ubiquinone (UQ), also called coenzyme Q, and plastoquinone (PQ) are electron carriers in oxidative phosphorylation and photosynthesis, respectively. The quinoid nucleus of ubiquinone is derived from the shikimate pathway; 4-hydroxybenzoate is directly formed from chorismate in bacteria, while it can be formed from either chorismate or tyrosine in yeast. The following biosynthesis of terpenoid moiety involves reactions of prenylation, decarboxylation, and three hydroxylations alternating with three methylations. The order of these reactions are somewhat different between bacteria and yeast. Phylloquinone (vitamin K1), menaquinone (vitamin K2), and tocopherol (vitamin E) are fat-soluble vitamins. Phylloquinone is a compound present in all photosynthetic plants serving as a cofactor for photosystem I-mediated electron transport. Menaquinone is an obligatory component of the electron-transfer pathway in bacteria.

Menaquinone biosynthesis, futalosine pathway (module M00930, partly present):
1) Chorismate => 3-[(1-Carboxyvinyl)oxy]benzoate. Chorismate <=> 3-[(1-Carboxyvinyl)oxy]benzoate + H2O (R10666, EC 4.2.1.151). Catalysed by chorismate dehydratase: C1280_28740.
2) 3-[(1-Carboxyvinyl)oxy]benzoate => 6-Amino-6-deoxyfutalosine. S-Adenosyl-L-methionine + 3-[(1-Carboxyvinyl)oxy]benzoate + H2O <=> 6-Amino-6-deoxyfutalosine + L-Methionine + HCO3- (R10667, EC 2.5.1.120). Catalysed by aminodeoxyfutalosine synthase: C1280_34545.
3) 6-Amino-6-deoxyfutalosine => Futalosine. 6-Amino-6-deoxyfutalosine + H2O <=> Futalosine + Ammonia (R10695, EC 3.5.4.40). Catalysed by aminodeoxyfutalosine deaminase: C1280_35235.
4) Futalosine => Dehypoxanthine futalosine. Reaction R08587. No gene is listed for this step.
5) Dehypoxanthine futalosine => Cyclic dehypoxanthine futalosine. Dehypoxanthine futalosine + S-Adenosyl-L-methionine <=> Cyclic dehypoxanthine futalosine + 5'-Deoxyadenosine + L-Methionine (R08588, EC 1.21.98.1). Catalysed by cyclic dehypoxanthinyl futalosine synthase: mqnC (C1280_28735).
6) Cyclic dehypoxanthine futalosine => 1,4-Dihydroxy-6-naphthoate. Cyclic dehypoxanthine futalosine <=> 1,4-Dihydroxy-6-naphthoate + Glycerone (R08589, EC 4.1.99.29). Catalysed by 5,8-dihydroxy-2-naphthoate synthase: C1280_25540.

Further reactions:
4-Hydroxybenzoate + all-trans-Polyprenyl diphosphate => 4-Hydroxy-3-polyprenylbenzoate. all-trans-Polyprenyl diphosphate + 4-Hydroxybenzoate <=> 4-Hydroxy-3-polyprenylbenzoate + Diphosphate (R05000, EC 2.5.1.39). Catalysed by 4-hydroxybenzoate polyprenyltransferase: C1280_30125.
2-Methoxy-6-all-trans-polyprenyl-1,4-benzoquinol => 5-Methoxy-2-methyl-3-(all-trans-polyprenyl)benzene-1,4-diol. S-Adenosyl-L-methionine + 2-Methoxy-6-all-trans-polyprenyl-1,4-benzoquinol <=> S-Adenosyl-L-homocysteine + 5-Methoxy-2-methyl-3-(all-trans-polyprenyl)benzene-1,4-diol (R09737, EC 2.1.1.201). Catalysed by demethylmenaquinone methyltransferase / 2-methoxy-6-polyprenyl-1,4-benzoquinol methylase: C1280_06465.
Demethylmenaquinol => Menaquinol. Demethylmenaquinol + S-Adenosyl-L-methionine <=> Menaquinol + S-Adenosyl-L-homocysteine (R09736, EC 2.1.1.163). Catalysed by demethylmenaquinone methyltransferase / 2-methoxy-6-polyprenyl-1,4-benzoquinol methylase: C1280_06465.
4-Hydroxy-3-polyprenylbenzoate => 2-Polyprenylphenol. 2-Polyprenylphenol + CO2 <=> 4-Hydroxy-3-polyprenylbenzoate (R04985, EC 4.1.1.98). Catalysed by 4-hydroxy-3-polyprenylbenzoate decarboxylase: C1280_10470; flavin prenyltransferase: C1280_17395.
Phylloquinone => Phylloquinol. Phylloquinone + NADH + H+ <=> Phylloquinol + NAD+ (R03816, EC 1.6.5.2). Catalysed by NAD(P)H dehydrogenase (quinone): C1280_19880.
Menaquinone => Menaquinol. Menaquinone + H+ + NADH <=> Menaquinol + NAD+ (R02964, EC 1.6.5.2). Catalysed by NAD(P)H dehydrogenase (quinone): C1280_19880.
3-(4-Hydroxyphenyl)pyruvate => Homogentisate. 3-(4-Hydroxyphenyl)pyruvate + Oxygen <=> Homogentisate + CO2 (R02521, EC 1.13.11.27). Catalysed by 4-hydroxyphenylpyruvate dioxygenase: hppD (C1280_12445).
2-Polyprenyl-6-methoxy-1,4-benzoquinone + S-Adenosyl-L-methionine <=> 2-Polyprenyl-3-methyl-6-methoxy-1,4-benzoquinone + S-Adenosyl-L-homocysteine (R08774). Catalysed by demethylmenaquinone methyltransferase / 2-methoxy-6-polyprenyl-1,4-benzoquinol methylase: C1280_06465.
